# Carbon fixation in photosynthetic organisms - Epidermidibacterium keratini
KEGG pathway eke00710
Organism: Epidermidibacterium keratini (Prokaryotes > Bacteria > Actinomycetota > Epidermidibacterium)
The steps and any description are KEGG's general ones. This genome's genes are matched to them by orthology.
Class: Metabolism > Energy metabolism

[Reductive pentose phosphate cycle (Calvin cycle) (module M00165, partly present)]
1. CO2 + D-Ribulose 1,5-bisphosphate => 3-Phospho-D-glycerate. Reaction R00024. No gene is listed for this step.
2. 3-Phospho-D-glycerate => 3-Phospho-D-glyceroyl phosphate. ATP + 3-Phospho-D-glycerate <=> ADP + 3-Phospho-D-glyceroyl phosphate (R01512, EC 2.7.2.3). Catalysed by phosphoglycerate kinase: pgk (EK0264_18890).
3. 3-Phospho-D-glyceroyl phosphate => D-Glyceraldehyde 3-phosphate. D-Glyceraldehyde 3-phosphate + Orthophosphate + NAD+ <=> 3-Phospho-D-glyceroyl phosphate + NADH + H+ (R01061, EC 1.2.1.12). Catalysed by glyceraldehyde 3-phosphate dehydrogenase (phosphorylating): gap (EK0264_18895).
4. D-Glyceraldehyde 3-phosphate <=> Glycerone phosphate (R01015, EC 5.3.1.1). Catalysed by triosephosphate isomerase (TIM): EK0264_18885.
5. D-Glyceraldehyde 3-phosphate + Glycerone phosphate => D-Fructose 1,6-bisphosphate. D-Fructose 1,6-bisphosphate <=> Glycerone phosphate + D-Glyceraldehyde 3-phosphate (R01068, EC 4.1.2.13). Catalysed by fructose-bisphosphate aldolase, class II: fbaA (EK0264_07115).
6. D-Fructose 1,6-bisphosphate => D-Fructose 6-phosphate. D-Fructose 1,6-bisphosphate + H2O <=> D-Fructose 6-phosphate + Orthophosphate (R00762, EC 3.1.3.11). Catalysed by fructose-1,6-bisphosphatase II: glpX (EK0264_04865).
7. D-Fructose 6-phosphate + D-Glyceraldehyde 3-phosphate <=> D-Erythrose 4-phosphate + D-Xylulose 5-phosphate (R01067, EC 2.2.1.1). Catalysed by transketolase: EK0264_18820.
8. D-Erythrose 4-phosphate + Glycerone phosphate => Sedoheptulose 1,7-bisphosphate. Sedoheptulose 1,7-bisphosphate <=> Glycerone phosphate + D-Erythrose 4-phosphate (R01829, EC 4.1.2.13). Catalysed by fructose-bisphosphate aldolase, class II: fbaA.
9. From the product of step 7: D-Erythrose 4-phosphate + D-Fructose 6-phosphate => Sedoheptulose 7-phosphate + D-Glyceraldehyde 3-phosphate. Sedoheptulose 7-phosphate + D-Glyceraldehyde 3-phosphate <=> D-Erythrose 4-phosphate + D-Fructose 6-phosphate (R08575, EC 2.2.1.2). Catalysed by transaldolase: tal (EK0264_18825).
10. From the product of step 8: Sedoheptulose 1,7-bisphosphate => Sedoheptulose 7-phosphate. Reaction R01845. No gene is listed for this step.
11. Sedoheptulose 7-phosphate + D-Glyceraldehyde 3-phosphate <=> D-Ribose 5-phosphate + D-Xylulose 5-phosphate (R01641, EC 2.2.1.1). Catalysed by transketolase: EK0264_18820.
12. D-Ribose 5-phosphate <=> D-Ribulose 5-phosphate (R01056, EC 5.3.1.6). Catalysed by ribose 5-phosphate isomerase B: EK0264_03240.
13. From the product of step 11: D-Xylulose 5-phosphate => D-Ribulose 5-phosphate. D-Ribulose 5-phosphate <=> D-Xylulose 5-phosphate (R01529, EC 5.1.3.1). Catalysed by ribulose-phosphate 3-epimerase: rpe (EK0264_00960).
14. D-Ribulose 5-phosphate => D-Ribulose 1,5-bisphosphate. Reaction R01523. No gene is listed for this step.

[Further reactions]
Oxaloacetate => (S)-Malate. (S)-Malate + NAD+ <=> Oxaloacetate + NADH + H+ (R00342, EC 1.1.1.37). Catalysed by malate dehydrogenase: EK0264_16420.
